Regulon: Achn230461 targets (part 3 of 6)
Species: Actinidia chinensis
Database: PlantRegMap
Method: promoter scan with the factor's binding motif, no further support

Genes with the motif in their promoter, continued:
Achn129441, Achn129451, Achn129511, Achn129531, Achn129591, Achn129601, Achn129621, Achn129681, Achn129691, Achn129711, Achn129731, Achn129771, Achn129801, Achn129811, Achn129821, Achn129831, Achn129881, Achn129911, Achn129941, Achn130041, Achn130061, Achn130081, Achn130091, Achn130121, Achn130141,
Achn130151, Achn130181, Achn130201, Achn130261, Achn130301, Achn130341, Achn130351, Achn130391, Achn130401, Achn130431, Achn130461, Achn130501, Achn130521, Achn130531, Achn130551, Achn130581, Achn130621, Achn130711, Achn130721, Achn130731, Achn130741, Achn130751, Achn130781, Achn130791, Achn130801,
Achn130821, Achn130851, Achn130871, Achn130881, Achn130891, Achn130921, Achn130931, Achn131001, Achn131031, Achn131041, Achn131071, Achn131091, Achn131111, Achn131121, Achn131241, Achn131261, Achn131281, Achn131301, Achn131321, Achn131331, Achn131351, Achn131371, Achn131391, Achn131411, Achn131421,
Achn131461, Achn131471, Achn131481, Achn131491, Achn131531, Achn131561, Achn131571, Achn131591, Achn131611, Achn131621, Achn131651, Achn131681, Achn131691, Achn131721, Achn131731, Achn131741, Achn131781, Achn131791, Achn131811, Achn131841, Achn131861, Achn131871, Achn131891, Achn131901, Achn131931,
Achn131951, Achn131971, Achn132041, Achn132051, Achn132061, Achn132071, Achn132081, Achn132091, Achn132121, Achn132141, Achn132151, Achn132191, Achn132211, Achn132221, Achn132231, Achn132251, Achn132261, Achn132271, Achn132281, Achn132291, Achn132311, Achn132321, Achn132331, Achn132341, Achn132351,
Achn132431, Achn132441, Achn132471, Achn132491, Achn132531, Achn132541, Achn132551, Achn132561, Achn132571, Achn132601, Achn132611, Achn132681, Achn132711, Achn132731, Achn132741, Achn132771, Achn132801, Achn132811, Achn132821, Achn132831, Achn132841, Achn132871, Achn132951, Achn132971, Achn132991,
Achn133001, Achn133081, Achn133091, Achn133121, Achn133131, Achn133141, Achn133201, Achn133241, Achn133251, Achn133261, Achn133271, Achn133311, Achn133341, Achn133351, Achn133361, Achn133381, Achn133391, Achn133441, Achn133451, Achn133501, Achn133521, Achn133551, Achn133561, Achn133601, Achn133611,
Achn133621, Achn133651, Achn133671, Achn133691, Achn133701, Achn133721, Achn133731, Achn133741, Achn133751, Achn133761, Achn133781, Achn133821, Achn133831, Achn133861, Achn133871, Achn133881, Achn133891, Achn133901, Achn133921, Achn133951, Achn133981, Achn134001, Achn134011, Achn134021, Achn134091,
Achn134101, Achn134221, Achn134241, Achn134251, Achn134281, Achn134291, Achn134311, Achn134341, Achn134361, Achn134391, Achn134421, Achn134451, Achn134461, Achn134511, Achn134531, Achn134541, Achn134571, Achn134631, Achn134651, Achn134701, Achn134781, Achn134801, Achn134831, Achn134861, Achn134871,
Achn134881, Achn134911, Achn134931, Achn134941, Achn134961, Achn134981, Achn135041, Achn135111, Achn135131, Achn135221, Achn135231, Achn135241, Achn135251, Achn135281, Achn135291, Achn135301, Achn135321, Achn135381, Achn135391, Achn135421, Achn135471, Achn135501, Achn135511, Achn135521, Achn135551,
Achn135561, Achn135571, Achn135601, Achn135621, Achn135641, Achn135651, Achn135681, Achn135721, Achn135731, Achn135761, Achn135811, Achn135851, Achn135921, Achn135931, Achn135941, Achn135951, Achn136011, Achn136021, Achn136041, Achn136091, Achn136101, Achn136121, Achn136141, Achn136181, Achn136211,
Achn136231, Achn136301, Achn136351, Achn136371, Achn136421, Achn136431, Achn136481, Achn136491, Achn136511, Achn136531, Achn136551, Achn136571, Achn136591, Achn136611, Achn136651, Achn136661, Achn136701, Achn136721, Achn136731, Achn136791, Achn136811, Achn136831, Achn136841, Achn136871, Achn136951,
Achn136961, Achn137051, Achn137071, Achn137081, Achn137091, Achn137121, Achn137131, Achn137151, Achn137171, Achn137181, Achn137241, Achn137251, Achn137271, Achn137301, Achn137351, Achn137361, Achn137391, Achn137401, Achn137411, Achn137421, Achn137431, Achn137461, Achn137481, Achn137501, Achn137531,
Achn137571, Achn137581, Achn137611, Achn137681, Achn137721, Achn137751, Achn137761, Achn137801, Achn137831, Achn137841, Achn137881, Achn137921, Achn137941, Achn137951, Achn138011, Achn138021, Achn138121, Achn138151, Achn138161, Achn138211, Achn138221, Achn138251, Achn138301, Achn138321, Achn138351,
Achn138381, Achn138401, Achn138421, Achn138431, Achn138471, Achn138481, Achn138491, Achn138511, Achn138521, Achn138531, Achn138541, Achn138581, Achn138591, Achn138601, Achn138611, Achn138631, Achn138641, Achn138651, Achn138661, Achn138671, Achn138741, Achn138751, Achn138761, Achn138771, Achn138791,
Achn138841, Achn138851, Achn138861, Achn138871, Achn138901, Achn138921, Achn138931, Achn138941, Achn138951, Achn139021, Achn139041, Achn139081, Achn139111, Achn139181, Achn139191, Achn139251, Achn139261, Achn139341, Achn139351, Achn139361, Achn139371, Achn139391, Achn139401, Achn139421, Achn139461,
Achn139501, Achn139511, Achn139521, Achn139541, Achn139551, Achn139571, Achn139601, Achn139731, Achn139761, Achn139831, Achn139841, Achn139851, Achn139871, Achn139891, Achn139941, Achn139961, Achn139981, Achn139991, Achn140011, Achn140061, Achn140071, Achn140081, Achn140121, Achn140141, Achn140171,
Achn140201, Achn140231, Achn140281, Achn140291, Achn140361, Achn140381, Achn140391, Achn140441, Achn140461, Achn140581, Achn140591, Achn140601, Achn140611, Achn140621, Achn140631, Achn140661, Achn140671, Achn140681, Achn140721, Achn140741, Achn140751, Achn140761, Achn140781, Achn140811, Achn140831,
Achn140851, Achn140871, Achn140931, Achn140951, Achn140961, Achn140971, Achn140991, Achn141001, Achn141021, Achn141051, Achn141061, Achn141091, Achn141101, Achn141181, Achn141201, Achn141211, Achn141231, Achn141241, Achn141251, Achn141261, Achn141291, Achn141311, Achn141321, Achn141331, Achn141341,
Achn141371, Achn141421, Achn141431, Achn141441, Achn141501, Achn141521, Achn141531, Achn141541, Achn141581, Achn141591, Achn141611, Achn141631, Achn141701, Achn141731, Achn141741, Achn141761, Achn141801, Achn141811, Achn141821, Achn141861, Achn141881, Achn141901, Achn141911, Achn141921, Achn141951,
Achn142001, Achn142051, Achn142061, Achn142091, Achn142101, Achn142121, Achn142141, Achn142151, Achn142161, Achn142191, Achn142201, Achn142211, Achn142231, Achn142261, Achn142291, Achn142341, Achn142351, Achn142361, Achn142391, Achn142461, Achn142521, Achn142561, Achn142581, Achn142591, Achn142621,
Achn142631, Achn142661, Achn142681, Achn142691, Achn142711, Achn142721, Achn142741, Achn142761, Achn142791, Achn142801, Achn142911, Achn142921, Achn142931, Achn143031, Achn143041, Achn143091, Achn143101, Achn143111, Achn143121, Achn143161, Achn143181, Achn143201, Achn143241, Achn143271, Achn143291,
Achn143301, Achn143311, Achn143341, Achn143381, Achn143451, Achn143491, Achn143531, Achn143561, Achn143591, Achn143601, Achn143651, Achn143671, Achn143691, Achn143701, Achn143711, Achn143731, Achn143741, Achn143771, Achn143781, Achn143891, Achn143911, Achn143931, Achn143951, Achn143961, Achn144001,
Achn144021, Achn144111, Achn144121, Achn144191, Achn144221, Achn144271, Achn144291, Achn144321, Achn144331, Achn144341, Achn144361, Achn144371, Achn144381, Achn144401, Achn144411, Achn144421, Achn144431, Achn144461, Achn144481, Achn144501, Achn144561, Achn144571, Achn144581, Achn144601, Achn144611,
Achn144621, Achn144631, Achn144641, Achn144671, Achn144681, Achn144711, Achn144721, Achn144741, Achn144761, Achn144771, Achn144841, Achn144921, Achn144931, Achn144941, Achn145071, Achn145131, Achn145161, Achn145171, Achn145181, Achn145201, Achn145211, Achn145231, Achn145251, Achn145291, Achn145311,
Achn145351, Achn145361, Achn145371, Achn145391, Achn145431, Achn145441, Achn145451, Achn145461, Achn145511, Achn145561, Achn145601, Achn145621, Achn145641, Achn145671, Achn145681, Achn145701, Achn145721, Achn145741, Achn145781, Achn145801, Achn145811, Achn145881, Achn145891, Achn145931, Achn145951,
Achn146021, Achn146041, Achn146051, Achn146071, Achn146081, Achn146091, Achn146141, Achn146171, Achn146181, Achn146221, Achn146261, Achn146281, Achn146291, Achn146301, Achn146311, Achn146321, Achn146331, Achn146361, Achn146381, Achn146431, Achn146441, Achn146451, Achn146521, Achn146601, Achn146661,
Achn146681, Achn146701, Achn146731, Achn146781, Achn146811, Achn146821, Achn146841, Achn146881, Achn146931, Achn147111, Achn147131, Achn147151, Achn147171, Achn147181, Achn147201, Achn147251, Achn147271, Achn147291, Achn147301, Achn147321, Achn147341, Achn147381, Achn147391, Achn147401, Achn147431,
Achn147451, Achn147491, Achn147521, Achn147561, Achn147571, Achn147621, Achn147651, Achn147661, Achn147681, Achn147691, Achn147751, Achn147821, Achn147841, Achn147851, Achn147861, Achn147881, Achn147891, Achn147941, Achn147961, Achn147981, Achn148021, Achn148111, Achn148131, Achn148161, Achn148181,
Achn148211, Achn148251, Achn148261, Achn148271, Achn148281, Achn148381, Achn148401, Achn148411, Achn148421, Achn148431, Achn148471, Achn148491, Achn148501, Achn148511, Achn148541, Achn148621, Achn148691, Achn148721, Achn148771, Achn148791, Achn148811, Achn148821, Achn148831, Achn148841, Achn148881,
Achn148901, Achn148941, Achn148971, Achn148981, Achn149031, Achn149041, Achn149081, Achn149101, Achn149121, Achn149131, Achn149141, Achn149161, Achn149171, Achn149191, Achn149251, Achn149261, Achn149311, Achn149351, Achn149361, Achn149411, Achn149431, Achn149441, Achn149451, Achn149481, Achn149501,
Achn149561, Achn149571, Achn149591, Achn149601, Achn149651, Achn149691, Achn149701, Achn149721, Achn149741, Achn149861, Achn149921, Achn149941, Achn149981, Achn149991, Achn150001, Achn150011, Achn150021, Achn150051, Achn150091, Achn150111, Achn150121, Achn150141, Achn150201, Achn150221, Achn150231,
Achn150251, Achn150271, Achn150281, Achn150301, Achn150311, Achn150341, Achn150371, Achn150401, Achn150421, Achn150431, Achn150461, Achn150471, Achn150481, Achn150491, Achn150501, Achn150511, Achn150531, Achn150541, Achn150551, Achn150571, Achn150601, Achn150611, Achn150621, Achn150691, Achn150721,
Achn150741, Achn150781, Achn150791, Achn150801, Achn150821, Achn150861, Achn150901, Achn150911, Achn150961, Achn150971, Achn151011, Achn151071, Achn151081, Achn151151, Achn151161, Achn151171, Achn151251, Achn151341, Achn151351, Achn151411, Achn151421, Achn151441, Achn151501, Achn151511, Achn151581,
Achn151601, Achn151611, Achn151631, Achn151701, Achn151711, Achn151721, Achn151741, Achn151751, Achn151761, Achn151781, Achn151791, Achn151811, Achn151831, Achn151871, Achn151941, Achn151981, Achn152011, Achn152041, Achn152081, Achn152101, Achn152131, Achn152191, Achn152201, Achn152221, Achn152231,
Achn152241, Achn152251, Achn152261, Achn152321, Achn152331, Achn152341, Achn152371, Achn152391, Achn152401, Achn152431, Achn152461, Achn152481, Achn152511, Achn152521, Achn152531, Achn152541, Achn152551, Achn152561, Achn152581, Achn152611, Achn152621, Achn152631, Achn152641, Achn152671, Achn152681,
Achn152691, Achn152701, Achn152771, Achn152791, Achn152801, Achn152821, Achn152831, Achn152881, Achn152891, Achn152901, Achn152911, Achn152931, Achn152951, Achn153001, Achn153041, Achn153051, Achn153061, Achn153081, Achn153111, Achn153171, Achn153211, Achn153231, Achn153271, Achn153281, Achn153291,
Achn153311, Achn153321, Achn153361, Achn153401, Achn153421, Achn153461, Achn153511, Achn153541, Achn153551, Achn153581, Achn153611, Achn153721, Achn153831, Achn153861, Achn153871, Achn153911, Achn153931, Achn153971, Achn154071, Achn154081, Achn154091, Achn154101, Achn154111, Achn154131, Achn154171,
Achn154181, Achn154191, Achn154201, Achn154261, Achn154271, Achn154291, Achn154311, Achn154321, Achn154341, Achn154351, Achn154361, Achn154401, Achn154461, Achn154471, Achn154491, Achn154521, Achn154571, Achn154601, Achn154631, Achn154661, Achn154701, Achn154751, Achn154891, Achn154911, Achn154931,
Achn154951, Achn154981, Achn155031, Achn155061, Achn155111, Achn155121, Achn155141, Achn155151, Achn155201, Achn155211, Achn155231, Achn155251, Achn155271, Achn155311, Achn155341, Achn155371, Achn155391, Achn155421, Achn155431, Achn155451, Achn155491, Achn155531, Achn155551, Achn155561, Achn155581,
Achn155631, Achn155651, Achn155681, Achn155731, Achn155741, Achn155751, Achn155761, Achn155801, Achn155811, Achn155821, Achn155851, Achn155931, Achn155941, Achn155951, Achn155961, Achn155971, Achn155981, Achn156001, Achn156041, Achn156091, Achn156151, Achn156171, Achn156181, Achn156281, Achn156291,
Achn156301, Achn156371, Achn156381, Achn156391, Achn156441, Achn156451, Achn156471, Achn156511, Achn156531, Achn156581, Achn156601, Achn156671, Achn156681, Achn156691, Achn156781, Achn156821, Achn156851, Achn156911, Achn156931, Achn156941, Achn156961, Achn156981, Achn157051, Achn157081, Achn157111,
Achn157191, Achn157261, Achn157281, Achn157321, Achn157341, Achn157351, Achn157361, Achn157401, Achn157431, Achn157501, Achn157511, Achn157551, Achn157571, Achn157621, Achn157631, Achn157701, Achn157751, Achn157781, Achn157811, Achn157831, Achn157861, Achn157871, Achn157881, Achn157891, Achn157911,
Achn157921, Achn157961, Achn157971, Achn157991, Achn158001, Achn158041, Achn158061, Achn158111, Achn158151, Achn158161, Achn158181, Achn158191, Achn158211, Achn158221, Achn158231, Achn158241, Achn158251, Achn158261, Achn158281, Achn158291, Achn158301, Achn158311, Achn158341, Achn158351, Achn158361,
Achn158371, Achn158401, Achn158411, Achn158421, Achn158431, Achn158441, Achn158461, Achn158471, Achn158511, Achn158591, Achn158601, Achn158611, Achn158621, Achn158631, Achn158691, Achn158731, Achn158771, Achn158821, Achn158851, Achn158881, Achn158911, Achn158921, Achn158931, Achn158951, Achn158961,
Achn158971, Achn158991, Achn159001, Achn159031, Achn159041, Achn159051, Achn159061, Achn159111, Achn159141, Achn159151, Achn159181, Achn159201, Achn159241, Achn159251, Achn159291, Achn159301, Achn159361, Achn159401, Achn159421, Achn159431, Achn159461, Achn159541, Achn159561, Achn159591, Achn159601,
Achn159631, Achn159641, Achn159681, Achn159701, Achn159711, Achn159741, Achn159761, Achn159791, Achn159861, Achn159871, Achn159891, Achn159911, Achn159951, Achn159971, Achn160011, Achn160041, Achn160101, Achn160111, Achn160121, Achn160151, Achn160161, Achn160181, Achn160201, Achn160221, Achn160251,
Achn160321, Achn160341, Achn160351, Achn160361, Achn160371, Achn160381, Achn160411, Achn160421, Achn160431, Achn160451, Achn160461, Achn160491, Achn160501, Achn160531, Achn160561, Achn160571, Achn160641, Achn160651, Achn160671, Achn160711, Achn160721, Achn160741, Achn160751, Achn160771, Achn160811,
Achn160821, Achn160831, Achn160841, Achn160881, Achn160931, Achn161011, Achn161021, Achn161041, Achn161051, Achn161071, Achn161271, Achn161321, Achn161331, Achn161371, Achn161381, Achn161431, Achn161441, Achn161451, Achn161461, Achn161511, Achn161551, Achn161581, Achn161621, Achn161631, Achn161671,
Achn161681, Achn161711, Achn161731, Achn161741, Achn161761, Achn161781, Achn161841, Achn161861, Achn161921, Achn161951, Achn161981, Achn161991, Achn162001, Achn162021, Achn162051, Achn162091, Achn162101, Achn162121, Achn162171, Achn162261, Achn162271, Achn162281, Achn162331, Achn162361, Achn162391,
Achn162471, Achn162481, Achn162581, Achn162631, Achn162651, Achn162661, Achn162671, Achn162691, Achn162701, Achn162751, Achn162761, Achn162781, Achn162801, Achn162841, Achn162851, Achn162901, Achn162911, Achn162921, Achn162931, Achn162941, Achn162951, Achn162961, Achn163001, Achn163021, Achn163051,
Achn163081, Achn163091, Achn163121, Achn163151, Achn163251, Achn163281, Achn163351, Achn163361, Achn163431, Achn163451, Achn163481, Achn163491, Achn163501, Achn163521, Achn163531, Achn163541, Achn163611, Achn163641, Achn163651, Achn163661, Achn163681, Achn163731, Achn163741, Achn163751, Achn163761,
Achn163801, Achn163841, Achn163911, Achn163931, Achn163961, Achn164021, Achn164061, Achn164141, Achn164161, Achn164191, Achn164211, Achn164221, Achn164271, Achn164291, Achn164311, Achn164321, Achn164331, Achn164361, Achn164391, Achn164401, Achn164441, Achn164451, Achn164481, Achn164511, Achn164521,
Achn164551, Achn164561, Achn164611, Achn164631, Achn164661, Achn164681, Achn164691, Achn164741, Achn164751, Achn164781, Achn165021, Achn165101, Achn165131, Achn165171, Achn165181, Achn165191, Achn165211, Achn165221, Achn165251, Achn165281, Achn165291, Achn165361, Achn165381, Achn165391, Achn165441,
Achn165481, Achn165531, Achn165571, Achn165591, Achn165631, Achn165651, Achn165661, Achn165691, Achn165701, Achn165721, Achn165731, Achn165741, Achn165751, Achn165761, Achn165801, Achn165811, Achn165831, Achn165891, Achn165971, Achn166071, Achn166091, Achn166111, Achn166141, Achn166171, Achn166211,
Achn166221, Achn166231, Achn166241, Achn166251, Achn166261, Achn166301, Achn166341, Achn166381, Achn166401, Achn166421, Achn166431, Achn166441, Achn166451, Achn166471, Achn166511, Achn166551, Achn166571, Achn166581, Achn166591, Achn166601, Achn166611, Achn166621, Achn166631, Achn166661, Achn166671,
Achn166741, Achn166751, Achn166791, Achn166821, Achn166841, Achn166881, Achn166921, Achn166931, Achn166991, Achn167041, Achn167071, Achn167081, Achn167091, Achn167101, Achn167141, Achn167161, Achn167171, Achn167211, Achn167221, Achn167241, Achn167291, Achn167351, Achn167361, Achn167371, Achn167381,
Achn167411, Achn167451, Achn167481, Achn167501, Achn167511, Achn167571, Achn167581, Achn167621, Achn167651, Achn167661, Achn167671, Achn167691, Achn167761, Achn167801, Achn167821, Achn167861, Achn167911, Achn167921, Achn167951, Achn167991, Achn168021, Achn168031, Achn168041, Achn168051, Achn168061,
Achn168071, Achn168081, Achn168101, Achn168111, Achn168141, Achn168191, Achn168231, Achn168241, Achn168251, Achn168281, Achn168301, Achn168331, Achn168361, Achn168371, Achn168381, Achn168391, Achn168411, Achn168421, Achn168441, Achn168471, Achn168511, Achn168601, Achn168621, Achn168631, Achn168641,
Achn168651, Achn168681, Achn168691, Achn168751, Achn168761, Achn168771, Achn168791, Achn168821, Achn168861, Achn168881, Achn168891, Achn168901, Achn168921, Achn168941, Achn168961, Achn168971, Achn168981, Achn169061, Achn169091, Achn169121, Achn169131, Achn169141, Achn169171, Achn169221, Achn169251,
Achn169341, Achn169351, Achn169371, Achn169441, Achn169451, Achn169481, Achn169491, Achn169501, Achn169521, Achn169541, Achn169641, Achn169651, Achn169701, Achn169711, Achn169761, Achn169801, Achn169821, Achn169841, Achn169851, Achn169861, Achn169881, Achn169891, Achn169941, Achn169981, Achn170041,
Achn170111, Achn170141, Achn170161, Achn170211, Achn170261, Achn170291, Achn170301, Achn170311, Achn170321, Achn170351, Achn170361, Achn170371, Achn170441, Achn170451, Achn170471, Achn170501, Achn170511, Achn170541, Achn170581, Achn170601, Achn170661, Achn170671, Achn170721, Achn170741, Achn170791,
Achn170981, Achn171061, Achn171081, Achn171121, Achn171141, Achn171171, Achn171201, Achn171211, Achn171221, Achn171301, Achn171321, Achn171341, Achn171361, Achn171381, Achn171441, Achn171471, Achn171481, Achn171501, Achn171511, Achn171521, Achn171551, Achn171581, Achn171591, Achn171611, Achn171651,
Achn171681, Achn171691, Achn171741, Achn171771, Achn171801, Achn171831, Achn171851, Achn171871, Achn171881, Achn171901, Achn171921, Achn171941, Achn171951, Achn171981, Achn171991, Achn172001, Achn172041, Achn172051, Achn172071, Achn172101, Achn172161, Achn172181, Achn172201, Achn172231, Achn172241,
Achn172281, Achn172291, Achn172301, Achn172331, Achn172351, Achn172401, Achn172431, Achn172441, Achn172461, Achn172531, Achn172541, Achn172581, Achn172591, Achn172621, Achn172641, Achn172691, Achn172721, Achn172761, Achn172771, Achn172781, Achn172821, Achn172831, Achn172841, Achn172851, Achn172881,
Achn172901, Achn172911, Achn173081, Achn173121, Achn173241, Achn173261, Achn173281, Achn173321, Achn173331, Achn173381, Achn173411, Achn173421, Achn173431, Achn173461, Achn173531, Achn173541, Achn173551, Achn173561, Achn173581, Achn173591, Achn173621, Achn173651, Achn173671, Achn173681, Achn173721,
Achn173741, Achn173771, Achn173831, Achn173851, Achn173861, Achn173871, Achn173901, Achn173911, Achn173931, Achn173941, Achn173961, Achn173971, Achn173991, Achn174031, Achn174091, Achn174141, Achn174161, Achn174171, Achn174191, Achn174221, Achn174261, Achn174291, Achn174301, Achn174321, Achn174331,
Achn174341, Achn174411, Achn174431, Achn174441, Achn174461, Achn174491, Achn174511, Achn174531, Achn174551, Achn174571, Achn174591, Achn174601, Achn174611, Achn174621, Achn174631, Achn174641, Achn174671, Achn174701, Achn174711, Achn174721, Achn174741, Achn174771, Achn174781, Achn174801, Achn174811,
Achn174831, Achn174851, Achn174861, Achn174921, Achn174951, Achn174961, Achn174981, Achn174991, Achn175001, Achn175011, Achn175021, Achn175051, Achn175071, Achn175091, Achn175101, Achn175121, Achn175161, Achn175181, Achn175201, Achn175211, Achn175221, Achn175241, Achn175251, Achn175261, Achn175271,
Achn175311, Achn175321, Achn175361, Achn175371, Achn175431, Achn175451, Achn175461, Achn175481, Achn175491, Achn175511, Achn175521, Achn175541, Achn175551, Achn175581, Achn175591, Achn175611, Achn175631, Achn175641, Achn175661, Achn175701, Achn175721, Achn175731, Achn175741, Achn175751, Achn175771,
Achn175891, Achn175931, Achn175961, Achn176001, Achn176031, Achn176061, Achn176071, Achn176121, Achn176131, Achn176141, Achn176161, Achn176171, Achn176181, Achn176211, Achn176281, Achn176291, Achn176321, Achn176341, Achn176351, Achn176381, Achn176391, Achn176441, Achn176541, Achn176601, Achn176611,
Achn176631, Achn176641, Achn176671, Achn176711, Achn176741, Achn176751, Achn176801, Achn176811, Achn176821, Achn176841, Achn176861, Achn176871, Achn176891, Achn176931, Achn176981, Achn177011, Achn177041, Achn177051, Achn177071, Achn177161, Achn177171, Achn177241, Achn177261, Achn177321, Achn177351,
Achn177381, Achn177391, Achn177411, Achn177431, Achn177441, Achn177481, Achn177511, Achn177531, Achn177541, Achn177551, Achn177601, Achn177641, Achn177651, Achn177681, Achn177691, Achn177751, Achn177771, Achn177781, Achn177801, Achn177811, Achn177821, Achn177861, Achn177881, Achn177911, Achn177941,
Achn177981, Achn178011, Achn178021, Achn178031, Achn178041, Achn178081, Achn178171, Achn178181, Achn178201, Achn178231, Achn178251, Achn178271, Achn178301, Achn178381, Achn178401, Achn178461, Achn178551, Achn178591, Achn178631, Achn178651, Achn178711, Achn178741, Achn178781, Achn178791, Achn178861,
Achn178891, Achn178911, Achn178921, Achn179021, Achn179071, Achn179081, Achn179101, Achn179111, Achn179131, Achn179141, Achn179151, Achn179161, Achn179181, Achn179221, Achn179241, Achn179261, Achn179321, Achn179401, Achn179411, Achn179421, Achn179471, Achn179561, Achn179571, Achn179601, Achn179661,
Achn179701, Achn179731, Achn179791, Achn179861, Achn179981, Achn180091, Achn180101, Achn180121, Achn180141, Achn180161, Achn180281, Achn180291, Achn180311, Achn180321, Achn180331, Achn180351, Achn180361, Achn180401, Achn180411, Achn180421, Achn180431, Achn180451, Achn180521, Achn180531, Achn180561,
Achn180611, Achn180621, Achn180631, Achn180681, Achn180701, Achn180781, Achn180831, Achn180861, Achn180871, Achn180891, Achn180911, Achn180921, Achn180961, Achn180981, Achn181001, Achn181011, Achn181051, Achn181071, Achn181091, Achn181131, Achn181141, Achn181151, Achn181171, Achn181181, Achn181211,
Achn181231, Achn181241, Achn181261, Achn181271, Achn181311, Achn181371, Achn181381, Achn181391, Achn181401, Achn181491, Achn181551, Achn181571, Achn181601, Achn181621, Achn181641, Achn181651, Achn181671, Achn181701, Achn181711, Achn181831, Achn181861, Achn181891, Achn181921, Achn181971, Achn181981,
Achn182011, Achn182021, Achn182041, Achn182111, Achn182121, Achn182261, Achn182271, Achn182311, Achn182331, Achn182341, Achn182371, Achn182391, Achn182411, Achn182461, Achn182481, Achn182561, Achn182581, Achn182621, Achn182651, Achn182711, Achn182721, Achn182731, Achn182771, Achn182821, Achn182911,
Achn182921, Achn182931, Achn182951, Achn183011, Achn183061, Achn183071, Achn183081, Achn183201, Achn183231, Achn183241, Achn183261, Achn183271, Achn183281, Achn183311, Achn183321, Achn183331, Achn183351, Achn183361, Achn183391, Achn183411, Achn183431, Achn183441, Achn183451, Achn183461, Achn183481,
Achn183541, Achn183561, Achn183581, Achn183611, Achn183631, Achn183661, Achn183681, Achn183761, Achn183791, Achn183811, Achn183861, Achn183891, Achn183901, Achn183961, Achn183981, Achn183991, Achn184041, Achn184051, Achn184061, Achn184071, Achn184081, Achn184111, Achn184121, Achn184151, Achn184171,
Achn184181, Achn184201, Achn184291, Achn184321, Achn184421, Achn184431, Achn184441, Achn184481, Achn184491, Achn184511, Achn184521, Achn184531, Achn184561, Achn184581, Achn184591, Achn184621, Achn184671, Achn184691, Achn184711, Achn184781, Achn184801, Achn184861, Achn184891, Achn184901, Achn184911,
Achn184941, Achn184961, Achn184981, Achn185001, Achn185021, Achn185061, Achn185071, Achn185081, Achn185111, Achn185131, Achn185141, Achn185151, Achn185161, Achn185171, Achn185191, Achn185211, Achn185241, Achn185251, Achn185261, Achn185281, Achn185311, Achn185321, Achn185371, Achn185381, Achn185391,
Achn185431, Achn185471, Achn185551, Achn185581, Achn185591, Achn185601, Achn185631, Achn185641, Achn185661, Achn185681, Achn185771, Achn185781, Achn185831, Achn185841, Achn185901, Achn185951, Achn185971, Achn185981, Achn185991, Achn186011, Achn186061, Achn186081, Achn186091, Achn186121, Achn186141,
Achn186151, Achn186171, Achn186181, Achn186231, Achn186271, Achn186291, Achn186311, Achn186321, Achn186331, Achn186361, Achn186411, Achn186421, Achn186531, Achn186541, Achn186551, Achn186561, Achn186581, Achn186631, Achn186641, Achn186651, Achn186691, Achn186701, Achn186741, Achn186761, Achn186781,
Achn186791, Achn186821, Achn186831, Achn186851, Achn186931, Achn186941, Achn187031, Achn187041, Achn187051, Achn187061, Achn187081, Achn187111, Achn187131, Achn187141, Achn187151, Achn187161, Achn187231, Achn187271, Achn187311, Achn187321, Achn187361, Achn187441, Achn187471, Achn187481, Achn187491,
Achn187521, Achn187561, Achn187571, Achn187601, Achn187631, Achn187701, Achn187741, Achn187771, Achn187801, Achn187821, Achn187841, Achn187861, Achn187881, Achn187891, Achn187911, Achn187941, Achn187971, Achn187981, Achn187991, Achn188011, Achn188021, Achn188031, Achn188061, Achn188081, Achn188111,
Achn188121, Achn188191, Achn188201, Achn188211, Achn188221, Achn188231, Achn188251, Achn188261, Achn188271, Achn188281, Achn188291, Achn188311, Achn188321, Achn188341, Achn188411, Achn188421, Achn188441, Achn188581, Achn188591, Achn188621, Achn188631, Achn188651, Achn188681, Achn188711, Achn188721,
Achn188731, Achn188761, Achn188791, Achn188821, Achn188831, Achn188841, Achn188861, Achn188891, Achn188941, Achn188991, Achn189021, Achn189031, Achn189071, Achn189121, Achn189141, Achn189151, Achn189161, Achn189231, Achn189251, Achn189301, Achn189321, Achn189341, Achn189371, Achn189381, Achn189401,
Achn189421, Achn189441, Achn189501, Achn189511, Achn189531, Achn189541, Achn189561, Achn189611, Achn189631, Achn189671, Achn189751, Achn189771, Achn189781, Achn189811, Achn189821, Achn189841, Achn189851, Achn189881, Achn189921, Achn189941, Achn189951, Achn189961, Achn189981, Achn190021, Achn190051,
Achn190061, Achn190091, Achn190111, Achn190131, Achn190141, Achn190151, Achn190191, Achn190201, Achn190231, Achn190251, Achn190261, Achn190271, Achn190311, Achn190331, Achn190351, Achn190371, Achn190381, Achn190441, Achn190451, Achn190461, Achn190471, Achn190481, Achn190501, Achn190551, Achn190581,
Achn190651, Achn190661, Achn190691, Achn190721, Achn190761, Achn190781, Achn190801, Achn190811, Achn190831, Achn190871, Achn190891, Achn190971, Achn190991, Achn191011, Achn191021, Achn191041, Achn191121, Achn191131, Achn191151, Achn191161, Achn191251, Achn191281, Achn191291, Achn191301, Achn191401,
Achn191421, Achn191491, Achn191501, Achn191511, Achn191521, Achn191531, Achn191571, Achn191591, Achn191601, Achn191611, Achn191651, Achn191661, Achn191681, Achn191701, Achn191711, Achn191731, Achn191781, Achn191801, Achn191821, Achn191831, Achn191851, Achn191911, Achn191921, Achn191931, Achn191941,
Achn191971, Achn192161, Achn192171, Achn192221, Achn192281, Achn192321, Achn192351, Achn192361, Achn192421, Achn192471, Achn192491, Achn192511, Achn192551, Achn192651, Achn192671, Achn192681, Achn192691, Achn192721, Achn192731, Achn192741, Achn192761, Achn192791, Achn192801, Achn192841, Achn192851,
Achn192881, Achn192891, Achn192901, Achn192951, Achn192961, Achn192971, Achn193001, Achn193011, Achn193031, Achn193051, Achn193071, Achn193091, Achn193111, Achn193121, Achn193141, Achn193181, Achn193201, Achn193261, Achn193281, Achn193291, Achn193391, Achn193411, Achn193421, Achn193431, Achn193441,
Achn193471, Achn193481, Achn193521, Achn193581, Achn193601, Achn193611, Achn193651, Achn193661, Achn193681, Achn193771, Achn193851, Achn193871, Achn193911, Achn193921, Achn193931, Achn193961, Achn193971, Achn194001, Achn194011, Achn194031, Achn194051, Achn194061, Achn194091, Achn194121, Achn194141,
Achn194161, Achn194181, Achn194191, Achn194231, Achn194311, Achn194361, Achn194381, Achn194401, Achn194411, Achn194561, Achn194631, Achn194651, Achn194661, Achn194711, Achn194721, Achn194731, Achn194801, Achn194891, Achn194961, Achn194981, Achn195011, Achn195051, Achn195121, Achn195171, Achn195181
